Organism: Qingshengfaniella alkalisoli. Proteins placed by automatic annotation (unreviewed entries).

Sub-pathway: glycine from L-threonine
Step 2 of 2: glycine C-acetyltransferase (EC 2.3.1.29). Genes: kbl (FPZ52_15600, A0A5B8IYB4)
  glycine + acetyl-CoA = (2S)-2-amino-3-oxobutanoate + CoA [RHEA:20736]

Pathway: L-threonine degradation via oxydo-reductase pathway (amino-acid degradation) in Qingshengfaniella alkalisoli.
